UDP-N-acetyl-alpha-D-glucosamine biosynthesis in Smittium simulii

Class: Nucleotide-sugar biosynthesis. Proteins placed by automatic annotation (unreviewed entries).

Sub-pathway: N-acetyl-alpha-D-glucosamine 1-phosphate from alpha-D-glucosamine 6-phosphate (route I)
Step 1 of 2: glucosamine-phosphate N-acetyltransferase (EC 2.3.1.4). Genes: BB561_001461 (A0A2T9YUG8)
  D-glucosamine 6-phosphate + acetyl-CoA = N-acetyl-D-glucosamine 6-phosphate + CoA + H(+) [RHEA:10292]
Step 2 of 2: phosphoacetylglucosamine mutase (EC 5.4.2.3). Genes: BB561_005044 (A0A2T9YCJ4)
  N-acetyl-alpha-D-glucosamine 1-phosphate = N-acetyl-D-glucosamine 6-phosphate [RHEA:23804]

Sub-pathway: alpha-D-glucosamine 6-phosphate from D-fructose 6-phosphate
Step 1 of 1: glutamine--fructose-6-phosphate transaminase (isomerizing) (EC 2.6.1.16). Genes: BB561_001988 (A0A2T9YS72)
  D-fructose 6-phosphate + L-glutamine = D-glucosamine 6-phosphate + L-glutamate [RHEA:13237]

Not placed at a step:
Other members. Genes: BB561_003612 (A0A2T9YKK1)
